Glycine biosynthesis in Pustulibacterium marinum

Class: Amino-acid biosynthesis. Proteins placed by automatic annotation (unreviewed entries).

Sub-pathway: glycine from L-serine
Step 1 of 1: glycine hydroxymethyltransferase (EC 2.1.2.1). Genes: glyA (SAMN05216480_106110, A0A1I7GYX8)
  (6R)-5,10-methylene-5,6,7,8-tetrahydrofolate + glycine + H2O = (6S)-5,6,7,8-tetrahydrofolate + L-serine [RHEA:15481]
